# Solute transport > primary active transport > P-type ATPase superfamily > P1 family

Organism: Marchantia polymorpha
Source: MapMan bin assignment (PLAZA 5.0)

Solute transport > primary active transport > P-type ATPase superfamily > P1 family > P1B-type heavy metal cation-transporting ATPase (HMA) (6):
- Mapoly0019s0084
- Mapoly0071s0034
- Mapoly0108s0036
- Mapoly0043s0122
- Mapoly0079s0021
- Mapoly0050s0132

Identifier: 24.1.2.1
Parent bin: Solute transport > primary active transport > P-type ATPase superfamily
Child terms with annotated genes: Solute transport > primary active transport > P-type ATPase superfamily > P1 family > P1B-type heavy metal cation-transporting ATPase (HMA) (6)
